Organism: Sphingosinithalassobacter tenebrarum zrk23, genome GCF_011057975.1 (Alphaproteobacteria); 5 of 11 orthologous groups of one pathway present.

- Cdd, Cytidine deaminase (COG0295; EC 3.5.4.5): G5C33_RS12210 (WP_266095904.1, 151 aa)
  (1) cytidine + H2O + H(+) = uridine + NH4(+). (2) 2'-deoxycytidine + H2O + H(+) = 2'-deoxyuridine + NH4(+)
- Upp, Uracil phosphoribosyltransferase (COG0035; EC 2.4.2.9): G5C33_RS07455 (WP_165326639.1, 215 aa)
  UMP + diphosphate = 5-phospho-alpha-D-ribose 1-diphosphate + uracil
- NrdB, Ribonucleotide reductase beta subunit (COG0208; EC 1.17.4.1): G5C33_RS03675 (WP_165325971.1, 350 aa)
  a 2'-deoxyribonucleoside 5'-diphosphate + [thioredoxin]-disulfide + H2O = a ribonucleoside 5'-diphosphate + [thioredoxin]-dithiol
- NrdA, Ribonucleotide reductase alpha subunit (COG0209; EC 1.17.4.1): G5C33_RS03710 (WP_165325978.1, 636 aa)
  a 2'-deoxyribonucleoside 5'-diphosphate + [thioredoxin]-disulfide + H2O = a ribonucleoside 5'-diphosphate + [thioredoxin]-dithiol
- Tdk, Thymidine kinase (COG1435; EC 2.7.1.21): G5C33_RS02745 (WP_165325812.1, 197 aa)
  thymidine + ATP = dTMP + ADP + H(+)
Not found in this genome: SsnA (COG0402), PyrR (COG2065), Udk (COG0572), DeoA (COG0213), Udp (COG2820), URH1 (COG1957)

Pathway or system: Pyrimidine salvage.
